Protein modification > ADP-ribosylation > poly(ADP-ribose) glycohydrolase (PARG)
Sequoiadendron giganteum, MapMan bin assignment (PLAZA 5.0)

Identifier: 18.5.2
Parent bin: Protein modification > ADP-ribosylation

Genes assigned to this bin (1):
- SEGI_19112
